Organism: Brassica napus
Source: MapMan bin assignment (PLAZA 5.0)

Regulatory protein (5):
A02p21150, C02p34300, C06p30980, C06p31110, C06p31440

Tethering factor (4):
A08p26560 A09p38780 C03p73460 C05p25820

Regulatory protein (5):
A03p63680, A10p30730, C02p02420, C07p61240, C09p71220

Regulatory ATPase (9):
A09p26000, C03p36480, C01p26760, C02p18360, C05p30100, C09p32960, A01p21430, C03p36370, A03p30230

Regulatory protein (6):
A04p03960, A07p22820, A09p49160, C04p36340, C06p23370, C08p31510

MapMan bin: Vesicle trafficking > post-Golgi trafficking > target membrane fusion > regulation
Identifier: 22.3.5.2
Parent bin: Vesicle trafficking > post-Golgi trafficking > target membrane fusion
Child terms with annotated genes: Vesicle trafficking > post-Golgi trafficking > target membrane fusion > regulation > regulatory protein (VPS45) (5); Vesicle trafficking > post-Golgi trafficking > target membrane fusion > regulation > tethering factor (TNO1) (4); Vesicle trafficking > post-Golgi trafficking > target membrane fusion > regulation > regulatory protein (TMS) (5); Vesicle trafficking > post-Golgi trafficking > target membrane fusion > regulation > regulatory ATPase (NSF/SEC18) (9); Vesicle trafficking > post-Golgi trafficking > target membrane fusion > regulation > regulatory protein (alpha-SNAP/SEC17) (6)
